Quorum sensing - Methylophaga thalassica
KEGG pathway mtha02024
Organism: Methylophaga thalassica (Prokaryotes > Bacteria > other Gammaproteobacteria > Methylophaga)
Derived from the reference map by orthology, which does not show that the pathway is active here.
Class: Cellular Processes > Cellular community - prokaryotes

## Interactions and regulation (reference wiring, genes placed by orthology)
VSX76_10145 [qseC]/VSX76_10385 [qseC] activates VSX76_10390 [qseB] and VSX76_09875 [kdpE] by phosphorylation.
VSX76_08055 [ACSL] is linked to VSX76_14650 [rpfC] via cis-11-Methyl-2-dodecenoic acid.
VSX76_14650 [rpfC] activates VSX76_14645 [rpfG] by phosphorylation.
VSX76_14655 [rpfF] is linked to VSX76_14650 [rpfC] via cis-11-Methyl-2-dodecenoic acid.
crp induces expression of VSX76_11470 [zur].

## Genes
hfq (VSX76_11925): RNA chaperone Hfq [K03666]
trpE (VSX76_08355): anthranilate synthase component I [K01657; EC 4.1.3.27]
VSX76_10685: 3-deoxy-7-phosphoheptulonate synthase [K01626; EC 2.5.1.54]
VSX76_12390: 3-deoxy-7-phosphoheptulonate synthase [K01626; EC 2.5.1.54]
VSX76_10145: ATP-binding protein [K07645; EC 2.7.13.3]
VSX76_10385: ATP-binding protein [K07645; EC 2.7.13.3]
VSX76_10390: response regulator [K07666]
VSX76_09875: response regulator transcription factor [K07667]
VSX76_10105: extracellular solute-binding protein [K02055]
VSX76_14655: crotonase/enoyl-CoA hydratase family protein [K13816]
VSX76_08055: long-chain fatty acid--CoA ligase [K01897; EC 6.2.1.3]
VSX76_14650: ATP-binding protein [K10715; EC 2.7.13.3]
VSX76_14645: HD domain-containing phosphohydrolase [K13815]
crp (VSX76_08335): cAMP-activated global transcriptional regulator CRP [K10914]
VSX76_11470: transcriptional repressor [K09823]
ribA (VSX76_03195): GTP cyclohydrolase II [K01497; EC 3.5.4.25]
ribD (VSX76_11875): bifunctional diaminohydroxyphosphoribosylaminopyrimidine deaminase/5-amino-6-(5-phosphoribosylamino)uracil reductase RibD [K11752; EC 3.5.4.26, 1.1.1.193]
VSX76_06620: TolC family protein [K18139]
VSX76_08985: efflux transporter outer membrane subunit [K18139]
VSX76_16290: efflux transporter outer membrane subunit [K18139]
VSX76_07985: ABC transporter substrate-binding protein [K02035]
VSX76_08100: ABC transporter permease [K02033]
VSX76_11055: ABC transporter permease [K02034]
VSX76_11050: ABC transporter ATP-binding protein [K02031]
yidC (VSX76_16350): membrane protein insertase YidC [K03217]
secD (VSX76_10230): protein translocase subunit SecD [K12257]
secE (VSX76_04825): preprotein translocase subunit SecE [K03073]
secG (VSX76_13390): preprotein translocase subunit SecG [K03075]
secY (VSX76_04990): preprotein translocase subunit SecY [K03076]
yajC (VSX76_04710): preprotein translocase subunit YajC [K03210]
secA (VSX76_05395): preprotein translocase subunit SecA [K03070; EC 7.4.2.8]
ftsY (VSX76_06395): signal recognition particle-docking protein FtsY [K03110]
secB (VSX76_02925): protein-export chaperone SecB [K03071]
ffh (VSX76_05575): signal recognition particle protein [K03106; EC 3.6.5.4]
